1,4-dihydroxy-2-naphthoate biosynthesis in Flaviflexus ciconiae

Class: Quinol/quinone metabolism. Proteins placed by automatic annotation (unreviewed entries).

Sub-pathway: 1,4-dihydroxy-2-naphthoate from chorismate
Step 2 of 7: 2-succinyl-5-enolpyruvyl-6-hydroxy-3-cyclohexene-1-carboxylic-acid synthase (EC 2.2.1.9). Genes: menD (EJ997_07285, A0A3S9PXW7)
  isochorismate + 2-oxoglutarate + H(+) = 5-enolpyruvoyl-6-hydroxy-2-succinyl-cyclohex-3-ene-1-carboxylate + CO2 [RHEA:25593]
Step 4 of 7: o-succinylbenzoate synthase (EC 4.2.1.113). Genes: menC (EJ997_07290, A0A3Q9G700)
  (1R,6R)-6-hydroxy-2-succinyl-cyclohexa-2,4-diene-1-carboxylate = 2-succinylbenzoate + H2O [RHEA:10196]
Step 6 of 7: 1,4-dihydroxy-2-naphthoyl-CoA synthase (EC 4.1.3.36). Genes: menB (EJ997_07295, A0A3Q9G4I4)
  2-succinylbenzoyl-CoA + H(+) = 1,4-dihydroxy-2-naphthoyl-CoA + H2O [RHEA:26562]
